Organism: Microthyrium microscopicum. Proteins placed by automatic annotation (unreviewed entries).

Other members. Genes: BT63DRAFT_228004 (A0A6A6UEV9)

Pathway: selenocysteinyl-tRNA(Sec) biosynthesis (aminoacyl-trna biosynthesis) in Microthyrium microscopicum.
